Methylglyoxal degradation in Mangrovicoccus algicola

Class: Secondary metabolite metabolism. Proteins placed by automatic annotation (unreviewed entries).

Sub-pathway: (R)-lactate from methylglyoxal
Step 2 of 2: hydroxyacylglutathione hydrolase (EC 3.1.2.6). Genes: gloB (ICN82_04930, A0A8J6YTI5)
  an S-(2-hydroxyacyl)glutathione + H2O = a 2-hydroxy carboxylate + glutathione + H(+) [RHEA:21864]
